Cell wall organisation > hemicellulose > arabinogalactan > modification > beta-1,3-galactosidase (GH43)
Olea europaea, MapMan bin assignment (PLAZA 5.0)

Identifier: 21.2.5.2.1
Parent bin: Cell wall organisation > hemicellulose > arabinogalactan > modification

Genes assigned to this bin (4):
- Oeu017643.1
- Oeu054197.1
- Oeu011987.2
- Oeu000281.1
